A KEGG organism pathway
Organism: Streptomyces malaysiensis HNM0141 (Prokaryotes > Bacteria > Actinomycetota > Streptomyces)
Projected from a reference pathway through KEGG orthologs, so not all of it need apply to this organism.

Genes
I1A49_30220: undecaprenyl/decaprenyl-phosphate alpha-N-acetylglucosaminyl 1-phosphate transferase [K02851; EC 2.7.8.33, 2.7.8.35]

Name of this pathway: O-Antigen repeat unit biosynthesis - Streptomyces malaysiensis HNM0141
KEGG pathway ssoi00542
Class: Metabolism > Glycan biosynthesis and metabolism
